# Acarbose and validamycin biosynthesis - Pseudomonas entomophila
KEGG pathway pen00525
Organism: Pseudomonas entomophila (Prokaryotes > Bacteria > other Gammaproteobacteria > Pseudomonas)
Projected from a reference pathway through KEGG orthologs, so not all of it need apply to this organism.
Class: Metabolism > Biosynthesis of other secondary metabolites

## Reactions
* D-Glucose 1-phosphate => dTDP-glucose. dTTP + D-Glucose 1-phosphate <=> Diphosphate + dTDP-glucose (R02328, EC 2.7.7.24). Catalysed by glucose-1-phosphate thymidylyltransferase: rmlA (PSEEN0252), rmlA-2 (PSEEN4744).
* dTDP-glucose => dTDP-4-oxo-6-deoxy-D-glucose. dTDP-glucose <=> dTDP-4-oxo-6-deoxy-D-glucose + H2O (R06513, EC 4.2.1.46). Catalysed by dTDP-glucose 4,6-dehydratase: rmlB (PSEEN0253), rmlB-2 (PSEEN4745).

## Compounds on the reference map, across all species
D-Glucose 1-phosphate; dTDP-glucose; dTDP-4-amino-4,6-dideoxy-D-glucose; Acarbose; dTDP-4-oxo-6-deoxy-D-glucose; Validamycin A; 2-epi-5-epi-Valiolone; 2-epi-5-epi-Valiolone 7-phosphate; 5-epi-Valiolone 7-phosphate; 5-epi-Valiolone; 2-Keto-5-epi-valiolone; Valienone; Valienone 7-phosphate; Salbostatin; Cetoniacytone A; Validoxylamine A; alpha-D-Sedoheptulopyranose 7-phosphate; Acarbose 7IV-phosphate; 5-epi-Valiolol 7-phosphate; 1-epi-Valienol 7-phosphate; 1,7-Diphospho-1-epi-valienol; NDP-1-epi-valienol 7-phosphate; dTDP-acarviose-7-phosphate; 1-epi-Valienol 1-phosphate; NDP-1-epi-valienol; Salbostatin 6'-phosphate; Validamine 7-phosphate; Validone 7-phosphate; Validoxylamine A 7'-phosphate; 2-Amino-5-epi-valiolone; 2-Aminovalienone; Cetoniacytone B; Validamycin B; Valienol 1-phosphate; GDP-valienol; Valienol 7-phosphate

## Related pathways
* Pentose phosphate pathway; Amino sugar and nucleotide sugar metabolism
